Path2Models BMID000000141097: Butirosin and neomycin biosynthesis
Organism: Haloarcula marismortui (strain ATCC 43049 / DSM 3752 / JCM 8966 / VKM B-1809)
2 reactions and 3 genes.
The model assigns no subsystems; reactions are grouped by the KEGG pathway of their KEGG reaction, so a group may be only a fragment of its pathway. Arrows are two-way because the pipeline did not curate directions.

reaction | equation | compartment | EC | gene rule | PMID
ATP:D-glucose 6-phosphotransferase | H(+) + beta-D-glucose 6-phosphate(2-) + ADP <=> ATP + D-glucopyranose | intracellular | 2.7.1.1, 2.7.1.2 | RR_RS06425 | -
FMNH2:NADP+ oxidoreductase | 2 H(+) + flavin mononucleotide + NADPH <=> FMNH2 + NADP(+) | intracellular | 1.5.1.-, 1.5.1.29, 1.5.1.38, 1.5.1.39 | MetaCyc_GJDH_877_MONOMER or MetaCyc_GJDH_2494_MONOMER | -